Other types of O-glycan biosynthesis - Nocardia asteroides
KEGG pathway nad00514
Organism: Nocardia asteroides (Prokaryotes > Bacteria > Actinomycetota > Nocardia)
Genes are placed on KEGG's reference pathway by orthology. The organism may not use every step.
Class: Metabolism > Glycan biosynthesis and metabolism

[Reactions]
* Dolichyl phosphate D-mannose + [Protein]-L-serine <=> Dolichyl phosphate + G13027 (R07620, EC 2.4.1.109). Catalysed by dolichyl-phosphate-mannose-protein mannosyltransferase: NCTC11293_06288.
